Pectin degradation in Yeosuana aromativorans

Class: Glycan metabolism. Proteins placed by automatic annotation (unreviewed entries).

Sub-pathway: 2-dehydro-3-deoxy-D-gluconate from pectin
Step 1 of 5: pectinesterase (EC 3.1.1.11). Genes: GCM10007962_00700 (A0A8J3FEW8)
  [(1->4)-alpha-D-galacturonosyl methyl ester](n) + n H2O = [(1->4)-alpha-D-galacturonosyl](n) + n methanol + n H(+) [RHEA:22380]
Step 4 of 5: 5-dehydro-4-deoxy-D-glucuronate isomerase (EC 5.3.1.17). Genes: kduI (GCM10007962_00920, A0A8J3BD05)
  5-dehydro-4-deoxy-D-glucuronate = 3-deoxy-D-glycero-2,5-hexodiulosonate [RHEA:23896]
